Isopentenyl diphosphate biosynthesis via mevalonate pathway in Streptococcus pluranimalium

Class: Isoprenoid biosynthesis. Proteins placed by automatic annotation (unreviewed entries).

Other members. Genes: C0J00_03780 (A0A2L0D387), mvk (C0J00_03770, A0A2L0D6U7)
